L-tryptophan biosynthesis in Desulfovibrio subterraneus

Class: Amino-acid biosynthesis. Proteins placed by automatic annotation (unreviewed entries).

Sub-pathway: L-tryptophan from chorismate
Step 2 of 5: anthranilate phosphoribosyltransferase (EC 2.4.2.18). Genes: trpD (DSM101010T_06540, A0A7J0BF22)
  N-(5-phospho-beta-D-ribosyl)anthranilate + diphosphate = 5-phospho-alpha-D-ribose 1-diphosphate + anthranilate [RHEA:11768]
Step 3 of 5: phosphoribosylanthranilate isomerase (EC 5.3.1.24). Genes: trpF (DSM101010T_06560, A0A7J0BGG4), trpF-2 (DSM101010T_27320, A0A7J0BKX1)
  N-(5-phospho-beta-D-ribosyl)anthranilate = 1-(2-carboxyphenylamino)-1-deoxy-D-ribulose 5-phosphate [RHEA:21540]
Step 4 of 5: indole-3-glycerol-phosphate synthase (EC 4.1.1.48). Genes: trpC (DSM101010T_06550, A0A7J0BF08)
  1-(2-carboxyphenylamino)-1-deoxy-D-ribulose 5-phosphate + H(+) = (1S,2R)-1-C-(indol-3-yl)glycerol 3-phosphate + CO2 + H2O [RHEA:23476]
Step 5 of 5: tryptophan synthase (EC 4.2.1.20). Genes: trpB-1 (DSM101010T_00010, A0A7J0BDB4), trpA (DSM101010T_06580, A0A7J0BF03), trpB-2 (DSM101010T_06570, A0A7J0BGH0)
  (1S,2R)-1-C-(indol-3-yl)glycerol 3-phosphate + L-serine = D-glyceraldehyde 3-phosphate + L-tryptophan + H2O [RHEA:10532]
